glycine biosynthesis II in Pylaiella littoralis
Subsystem of phaeogem Pylaiella littoralis, a genome-scale metabolic model of Pylaiella littoralis. It holds 3 reactions and 11 genes.

1. P-protein (GCVP-RXN)
   glycine + a [glycine-cleavage complex H protein] N6-[(R)-lipoyl]-L-lysine + H+ <-> a [glycine-cleavage complex H protein] N6-aminomethyldihydrolipoyl-L-lysine + CO2  (cytosol)
   Genes: (P_littoralis_Contig258_58_1) or (P_littoralis_Contig53_115_5) or (P_littoralis_Contig627_32_1) or (P_littoralis_Contig125_67_2)

2. S-aminomethyldihydrolipoylprotein:(6S)-tetrahydrofolate aminomethyltransferase (ammonia-forming) (GCVT-RXN)
   a [glycine-cleavage complex H protein] N6-aminomethyldihydrolipoyl-L-lysine + a tetrahydrofolate <-> a [glycine-cleavage complex H protein] N6-dihydrolipoyl-L-lysine + a 5,10-methylenetetrahydrofolate + ammonium  (cytosol)
   Genes: (P_littoralis_Contig237_51_1) or (P_littoralis_Contig71_158_3) or (P_littoralis_Contig77_87_4) or (P_littoralis_Contig77_87_1 and P_littoralis_Contig77_87_4) or (P_littoralis_Contig77_87_1)

3. RXN-8629
   a [glycine-cleavage complex H protein] N6-dihydrolipoyl-L-lysine + NAD+ <-> a [glycine-cleavage complex H protein] N6-[(R)-lipoyl]-L-lysine + NADH + H+  (cytosol)
   Genes: (P_littoralis_Contig15_174_1) or (P_littoralis_Contig627_32_1) or (P_littoralis_Contig57_172_1) or (P_littoralis_Contig332_42_2)

Genes: P_littoralis_Contig258_58_1, P_littoralis_Contig53_115_5, P_littoralis_Contig627_32_1, P_littoralis_Contig125_67_2, P_littoralis_Contig237_51_1, P_littoralis_Contig71_158_3, P_littoralis_Contig77_87_4, P_littoralis_Contig77_87_1, P_littoralis_Contig15_174_1, P_littoralis_Contig57_172_1, P_littoralis_Contig332_42_2